Organism: Amycolatopsis panacis. Proteins placed by automatic annotation (unreviewed entries).

Other members. Genes: hpnD (D5S19_12145, A0A419I5V4), D5S19_07770 (A0A419I7Y5)

Pathway: phytoene biosynthesis (carotenoid biosynthesis) in Amycolatopsis panacis.
